superoxide radicals degradation in Candidatus Gallimonas intestinigallinarum
Subsystem of SRR22360831_bin.6 (ParkinsonLab/Chicken_microbiome), a genome-scale metabolic model of Candidatus Gallimonas intestinigallinarum. It holds 3 reactions and 1 gene.

- 2 H2O2 => 2 H2O + O2 in the cytosol. hydrogen-peroxide:hydrogen-peroxide oxidoreductase (EC 1.11.1.6, 1.11.1.21), encoded by k141_68520_6775_5042.
- H2O2 + Methanol => 2 H2O + Formaldehyde in the cytosol. methanol:hydrogen-peroxide oxidoreductase (EC 1.11.1.6, 1.11.1.21), encoded by k141_68520_6775_5042.
- 4 O2 + 2 3-Hydroxyanthranilate => 2 H2O2 + 2 H+ + 2 O2- + Cinnavalininate in the cytosol. Hydorogen-peroxide:hydrogen-peroxide oxidoreductase (EC 1.11.1.6, 1.11.1.21), encoded by k141_68520_6775_5042.